MapMan bin: Cytoskeleton organisation > microfilament network > actin polymerisation > SCAR/WAVE ARP2/3-activating complex > component SCAR
Species: Populus trichocarpa
Database: MapMan bin assignment (PLAZA 5.0)
Identifier: 20.2.2.2.4
Parent bin: Cytoskeleton organisation > microfilament network > actin polymerisation > SCAR/WAVE ARP2/3-activating complex

Genes assigned to this bin (4):
- LOC7472310 (protein SCAR3)
- LOC7487349 (protein SCAR2)
- LOC7488759 (protein SCAR2)
- LOC7476340 (protein SCAR3)
